Pathway: Thiamine metabolism - Candidatus Nitrosomarinus catalinensis
KEGG pathway nct00730
Organism: Candidatus Nitrosomarinus catalinensis (Prokaryotes > Archaea > Nitrososphaerota > Nitrosomarinus)
Derived from the reference map by orthology, which does not show that the pathway is active here.
Class: Metabolism > Metabolism of cofactors and vitamins

[Thiamine biosynthesis, archaea, AIR (+ NAD+) => TMP/TPP (module M00896, complete in this genome)]
(1) Glycine + NAD+ => ADP-5-ethyl-4-methylthiazole-2-carboxylate. NAD+ + Glycine + Hydrogen sulfide <=> Nicotinamide + ADP-5-ethyl-4-methylthiazole-2-carboxylate + 3 H2O (R12026, EC 2.4.2.59). Catalysed by sulfide-dependent adenosine diphosphate thiazole synthase: NMSP_1025.
(2) ADP-5-ethyl-4-methylthiazole-2-carboxylate => 2-(2-Carboxy-4-methylthiazol-5-yl)ethyl phosphate. Reaction R10711. No gene is listed for this step.
(3) New starting compound: Aminoimidazole ribotide => 4-Amino-2-methyl-5-(phosphooxymethyl)pyrimidine. Aminoimidazole ribotide + S-Adenosyl-L-methionine <=> 4-Amino-2-methyl-5-(phosphooxymethyl)pyrimidine + 5'-Deoxyadenosine + L-Methionine + Formate + CO (R03472, EC 4.1.99.17). Catalysed by phosphomethylpyrimidine synthase: NMSP_1128.
(4) 4-Amino-2-methyl-5-(phosphooxymethyl)pyrimidine => 4-Amino-5-hydroxymethyl-2-methylpyrimidine diphosphate. ATP + 4-Amino-2-methyl-5-(phosphooxymethyl)pyrimidine <=> ADP + 4-Amino-5-hydroxymethyl-2-methylpyrimidine diphosphate (R04509, EC 2.7.4.7). Catalysed by hydroxymethylpyrimidine kinase / phosphomethylpyrimidine kinase / thiamine-phosphate diphosphorylase: thiDN (NMSP_1131).
(5) 4-Amino-5-hydroxymethyl-2-methylpyrimidine diphosphate + 2-(2-Carboxy-4-methylthiazol-5-yl)ethyl phosphate => Thiamin monophosphate. 4-Amino-5-hydroxymethyl-2-methylpyrimidine diphosphate + 2-(2-Carboxy-4-methylthiazol-5-yl)ethyl phosphate <=> Thiamin monophosphate + Diphosphate + CO2 (R10712, EC 2.5.1.3). Catalysed by hydroxymethylpyrimidine kinase / phosphomethylpyrimidine kinase / thiamine-phosphate diphosphorylase: thiDN.
(6) Thiamin monophosphate => Thiamin diphosphate. ATP + Thiamin monophosphate <=> ADP + Thiamin diphosphate (R00617, EC 2.7.4.16). Catalysed by thiamine-monophosphate kinase: NMSP_0302.

[Thiamine salvage pathway, HMP/HET => TMP (module M00899, partly present)]
(1) 5-(2-Hydroxyethyl)-4-methylthiazole => 4-Methyl-5-(2-phosphooxyethyl)thiazole. Reaction R04448. No gene is listed for this step.
(2) New starting compound: 4-Amino-5-hydroxymethyl-2-methylpyrimidine => 4-Amino-2-methyl-5-(phosphooxymethyl)pyrimidine. ATP + 4-Amino-5-hydroxymethyl-2-methylpyrimidine <=> ADP + 4-Amino-2-methyl-5-(phosphooxymethyl)pyrimidine (R03471, EC 2.7.1.49). Catalysed by hydroxymethylpyrimidine kinase / phosphomethylpyrimidine kinase / thiamine-phosphate diphosphorylase: thiDN.
(3) 4-Amino-2-methyl-5-(phosphooxymethyl)pyrimidine => 4-Amino-5-hydroxymethyl-2-methylpyrimidine diphosphate. Reaction R04509 (thiDN), as in step 4 of module M00896.
(4) 4-Amino-5-hydroxymethyl-2-methylpyrimidine diphosphate + 4-Methyl-5-(2-phosphooxyethyl)thiazole => Thiamin monophosphate. 4-Amino-5-hydroxymethyl-2-methylpyrimidine diphosphate + 4-Methyl-5-(2-phosphooxyethyl)thiazole <=> Diphosphate + Thiamin monophosphate (R03223, EC 2.5.1.3). Catalysed by hydroxymethylpyrimidine kinase / phosphomethylpyrimidine kinase / thiamine-phosphate diphosphorylase: thiDN.

[Further reactions]
  Thiamin diphosphate => Thiamin triphosphate. Thiamin diphosphate + ADP <=> Thiamin triphosphate + AMP (R11319, EC 2.7.4.3). Catalysed by adenylate kinase: adkA (NMSP_1322).
  [Enzyme]-cysteine + L-Cysteine => [Enzyme]-S-sulfanylcysteine. [Enzyme]-cysteine + L-Cysteine <=> [Enzyme]-S-sulfanylcysteine + L-Alanine (R07460, EC 2.8.1.7). Catalysed by cysteine desulfurase: dndA (NMSP_1264), iscS2_3 (NMSP_1367).

[Compounds on the reference map, across all species]
NAD+; Pyridoxal phosphate; Pyruvate; Glycine; Thiamin diphosphate; L-Tyrosine; L-Cysteine; D-Glyceraldehyde 3-phosphate; Thiamine; Thiamin monophosphate; 4-Amino-5-hydroxymethyl-2-methylpyrimidine; Thiamine acetic acid; Thiamin triphosphate; Aminoimidazole ribotide; 5-(2-Hydroxyethyl)-4-methylthiazole; 4-Methyl-5-(2-phosphooxyethyl)thiazole; 4-Amino-2-methyl-5-(phosphooxymethyl)pyrimidine; 4-Amino-5-hydroxymethyl-2-methylpyrimidine diphosphate; Thiamine aldehyde; 1-Deoxy-D-xylulose 5-phosphate; Iminoglycine; Sulfur-carrier protein; [Enzyme]-cysteine; [Enzyme]-S-sulfanylcysteine; Adenylyl-[sulfur-carrier protein]; Thiocarboxy-[sulfur-carrier protein]; N-Formyl-4-amino-5-aminomethyl-2-methylpyrimidine; 2-[(2R,5Z)-2-Carboxy-4-methylthiazol-5(2H)-ylidene]ethyl phosphate; 2-(2-Carboxy-4-methylthiazol-5-yl)ethyl phosphate; 4-Amino-5-aminomethyl-2-methylpyrimidine; ADP-5-ethyl-4-methylthiazole-2-carboxylate

[Modules complete in this genome]
  Thiamine biosynthesis, archaea, AIR (+ NAD+) => TMP/TPP (M00896)

[Related pathways]
  Glycolysis / Gluconeogenesis; Purine metabolism; Glycine, serine and threonine metabolism; Cysteine and methionine metabolism; Phenylalanine, tyrosine and tryptophan biosynthesis; Vitamin B6 metabolism
